Menaquinone biosynthesis in Dryobates pubescens

Class: Quinol/quinone metabolism. Proteins placed by automatic annotation (unreviewed entries).

Member: 4-hydroxybenzoate polyprenyltransferase (EC 2.5.1.39). Genes: N307_01441 (A0A093IZZ4)
  menadiol + (2E,6E,10E)-geranylgeranyl diphosphate = menaquinol-4 + diphosphate [RHEA:74083]
  all-trans-decaprenyl diphosphate + 4-hydroxybenzoate = 4-hydroxy-3-(all-trans-decaprenyl)benzoate + diphosphate [RHEA:44564]
